# Plant reproduction > flowering

Organism: Manihot esculenta
Source: MapMan bin assignment (MapMan store resource 540)

Plant reproduction > flowering > photoperiod pathway (13):
- LOC110617368 (transcription factor bHLH122)
- LOC110622624 (zinc finger protein CONSTANS-LIKE 1)
- LOC110611423 (zinc finger protein CONSTANS-LIKE 4)
- LOC110630890 (zinc finger protein CONSTANS-LIKE 2)
- LOC110603966 (zinc finger protein CONSTANS-LIKE 4)
- LOC110618040 (zinc finger protein CONSTANS-LIKE 5)
- LOC110622047 (transcription factor bHLH130)
- LOC110604729 (zinc finger protein CONSTANS-LIKE 2)
- LOC110630743 (transcription factor bHLH122)
- LOC110600274 (zinc finger protein CONSTANS-LIKE 5)
- LOC110620023 (transcription factor bHLH130)
- LOC110619213 (transcription factor bHLH130)
- LOC110623921 (transcription factor bHLH130)

Plant reproduction > flowering > autonomous floral-promotion pathway (12):
LOC110623371, LOC110610640, LOC110610875, LOC110620748, LOC110626815, LOC110626340, LOC110614404, LOC110613676, LOC110624568, LOC110602429, LOC110611881, LOC110603653

Plant reproduction > flowering > flowering modulation (24):
LOC110599918, LOC110600063, LOC110600257, LOC110601794, LOC110603718, LOC110608470, LOC110610079, LOC110611010, LOC110611151, LOC110611299, LOC110614163, LOC110616604, LOC110617538, LOC110620581, LOC110623426, LOC110623760, LOC110624542, LOC110627046, LOC110627574, LOC110627885, LOC110628860, LOC110630377, LOC110630433, manes.05g144400

Plant reproduction > flowering > floral meristem identity control (29):
LOC110600343 LOC110606968 LOC110607164 LOC110608582 LOC110609794 LOC110610028 LOC110610171 LOC110614960 LOC110615673 LOC110615935 LOC110615940 LOC110616063 LOC110616822 LOC110617144 LOC110617901 LOC110618560 LOC110620715 LOC110622857 LOC110622866 LOC110623167 LOC110623655 LOC110625079 LOC110628640 LOC110629731 LOC110630551
LOC110630971 LOC110631335 manes.06g146700 manes.13g074800

Identifier: 28.1
Parent bin: Plant reproduction
Child terms with annotated genes: Plant reproduction > flowering > photoperiod pathway (13); Plant reproduction > flowering > autonomous floral-promotion pathway (12); Plant reproduction > flowering > flowering modulation (24); Plant reproduction > flowering > floral meristem identity control (29)
